Organism: Carica papaya
Source: MapMan bin assignment (PLAZA 5.0)

Genes assigned to this bin (2):
- Cpa.g.sc78.33
- Cpa.g.sc78.34

MapMan bin: Cytoskeleton organisation > microfilament network > actin polymerisation > profilin actin nucleation protein
Identifier: 20.2.2.3
Parent bin: Cytoskeleton organisation > microfilament network > actin polymerisation
